# Integrated stress response (ISR) signaling pathway - Kwoniella newhampshirensis
KEGG pathway kne04156
Organism: Kwoniella newhampshirensis (Eukaryotes > Fungi > Basidiomycetes > Tremellomycetes)
Derived from the reference map by orthology, which does not show that the pathway is active here.
Class: Cellular Processes > Cell growth and death

Genes:
- IAR55_001957 (92179216): translation initiation factor 2 subunit 1 [K03237]
- IAR55_004755 (92182013): translation initiation factor 2 subunit 2 [K03238]
- IAR55_002229 (92179488): translation initiation factor eIF-2B subunit alpha [K03239]
- IAR55_006649 (92183907): translation initiation factor eIF-2B subunit epsilon [K03240]
- IAR55_005903 (92183161): translation initiation factor eIF-2B subunit gamma [K03241]
- IAR55_005850 (92183108): translation initiation factor 2 subunit 3 [K03242]
- IAR55_003277 (92180535): translation initiation factor eIF-2B subunit delta [K03680]
- IAR55_005109 (92182367): translation initiation factor eIF-2B subunit beta [K03754]
- IAR55_001779 (92179038): molecular chaperone DnaK [K04043]
- IAR55_000271 (92177531): chaperonin GroEL [K04077; EC 5.6.1.7]
- IAR55_001180 (92178439): molecular chaperone HtpG [K04079]
- IAR55_000454 (92177714): serine/threonine-protein phosphatase PP1 catalytic subunit [K06269; EC 3.1.3.16]
- IAR55_000479 (92177739): serine/threonine-protein phosphatase PP1 catalytic subunit [K06269; EC 3.1.3.16]
- IAR55_007115 (92184373): serine/threonine-protein kinase mTOR [K07203; EC 2.7.11.1]
- IAR55_001704 (92178963): regulatory associated protein of mTOR [K07204]
- IAR55_002712 (92179970): regulatory associated protein of mTOR [K07204]
- IAR55_002018 (92179277): glutathione-specific gamma-glutamylcyclotransferase [K07232; EC 4.3.2.7]
- IAR55_001275 (92178534): target of rapamycin complex subunit LST8 [K08266]
- IAR55_006743 (92184001): GABA(A) receptor-associated protein [K08341]
- IAR55_002918 (92180176): ATP-dependent Lon protease [K08675; EC 3.4.21.53]
- IAR55_003002 (92180260): endoplasmic reticulum chaperone BiP [K09490; EC 5.6.1.10]
- IAR55_003951 (92181209): telomere length regulation protein [K11137]
- IAR55_004662 (92181920): eukaryotic translation initiation factor 2-alpha kinase 4 [K16196; EC 2.7.11.1]
- IAR55_000537 (92177797): TELO2-interacting protein 1 [K20403]
- IAR55_005606 (92182864): coiled-coil-helix-coiled-coil-helix domain-containing protein 2 [K22758]
- IAR55_002437 (92179695): metalloendopeptidase OMA1, mitochondrial [K23010; EC 3.4.24.-]
- IAR55_003865 (92181123): metalloendopeptidase OMA1, mitochondrial [K23010; EC 3.4.24.-]
